# Mismatch repair - Enterobacteriaceae bacterium S05
KEGG pathway ebu03430
Organism: Enterobacteriaceae bacterium S05 (Prokaryotes > Bacteria > Enterobacteria > unclassified Enterobacteriaceae)
Derived from the reference map by orthology, which does not show that the pathway is active here.
Class: Genetic Information Processing > Replication and repair

DNA mismatch repair (MMR) is a highly conserved biological pathway that plays a key role in maintaining genomic stability. MMR corrects DNA mismatches generated during DNA replication, thereby preventing mutations from becoming permanent in dividing cells. MMR also suppresses homologous recombination and was recently shown to play a role in DNA damage signaling. Defects in MMR are associated with genome-wide instability, predisposition to certain types of cancer including HNPCC, resistance to certain chemotherapeutic agents, and abnormalities in meiosis and sterility in mammalian systems. The Escherichia coli MMR pathway has been extensively studied and is well characterized. In E. coli, the mismatch-activated MutS-MutL-ATP complex licenses MutH to incise the nearest unmethylated GATC sequence. UvrD and an exonuclease generate a gap. This gap is filled by pol III and DNA ligase. The GATC sites are then methylated by Dam. Several human MMR proteins have been identified based on their homology to E. coli MMR proteins. These include human homologs of MutS and MutL. Although E. coli MutS and MutL proteins are homodimers, human MutS and MutL homologs are heterodimers. The role of hemimethylated dGATC sites as a signal for strand discrimination is not conserved from E. coli to human. Human MMR is presumed to be nick-directed in vivo, and is thought to discriminate daughter and template strands using a strand-specific nick.

## Genes
- mutS (CUC76_20795): DNA mismatch repair protein MutS [K03555]
- CUC76_13220: DNA mismatch repair endonuclease MutL [K03572]
- CUC76_20100: DNA mismatch repair protein MutH [K03573]
- CUC76_14550: DNA helicase II [K03657; EC 5.6.2.4]
- CUC76_24105: exodeoxyribonuclease I [K01141; EC 3.1.11.1]
- CUC76_22190: exodeoxyribonuclease VII large subunit [K03601; EC 3.1.11.6]
- CUC76_09720: exodeoxyribonuclease 7 small subunit [K03602; EC 3.1.11.6]
- CUC76_19680: single-stranded-DNA-specific exonuclease RecJ [K07462; EC 3.1.-.-]
- CUC76_13855: single-stranded DNA-binding protein SSB1 [K03111]
- CUC76_10625: DNA polymerase III subunit alpha [K02337; EC 2.7.7.7]
- CUC76_15615: DNA polymerase III subunit beta [K02338; EC 2.7.7.7]
- CUC76_09310: DNA polymerase III subunit gamma/tau [K02343; EC 2.7.7.7]
- CUC76_08025: DNA polymerase III subunit delta [K02340; EC 2.7.7.7]
- holB (CUC76_05745): DNA polymerase III subunit delta' [K02341; EC 2.7.7.7]
- CUC76_10455: DNA polymerase III subunit epsilon [K02342; EC 2.7.7.7]
- CUC76_24735: DNA polymerase III subunit theta [K02345; EC 2.7.7.7]
- CUC76_12740: DNA polymerase III subunit chi [K02339; EC 2.7.7.7]
- CUC76_11840: DNA polymerase III subunit psi [K02344; EC 2.7.7.7]
- CUC76_16165: NAD-dependent DNA ligase LigB [K01972; EC 6.5.1.2]
- ligA (CUC76_22495): DNA ligase [K01972; EC 6.5.1.2]
- CUC76_05045: adenine methylase [K06223; EC 2.1.1.72]
- CUC76_17475: adenine-specific DNA-methyltransferase [K06223; EC 2.1.1.72]
